One subsystem of Path2Models BMID000000142770, a genome-scale metabolic model of Francisella cf. novicida (strain Fx1): 13 reactions and 14 genes.
The model assigns no subsystems; reactions are grouped by the KEGG pathway of their KEGG reaction, so a group may be only a fragment of its pathway. Arrows are two-way because the pipeline did not curate directions.

1. isocitrate hydro-lyase (cis-aconitate-forming), EC 4.2.1.3
   H2O + cis-aconitate(3-) ⇌ isocitrate(3-)  (intracellular)
   Genes: FNFX1_1665
   KEGG R01900

2. citrate hydro-lyase (cis-aconitate-forming), EC 4.2.1.3, 4.2.1.4
   H2O + cis-aconitate(3-) ⇌ citrate  (intracellular)
   Genes: FNFX1_1665
   KEGG R01325

3. acetyl-CoA:oxaloacetate C-acetyltransferase (thioester-hydrolysing), EC 2.3.3.1, 2.3.3.3, 4.1.3.7
   H2O + acetyl-CoA(4-) + oxaloacetate ⇌ H(+) + CoA + citrate  (intracellular)
   Genes: FNFX1_1680
   KEGG R00351

4. L-Glutamate:ammonia ligase (ADP-forming), EC 6.3.1.2
   H(+) + L-glutamine zwitterion + ADP + phosphate ⇌ NH4(+) + ATP + L-glutamate  (intracellular)
   Genes: FNFX1_0168 or FNFX1_0167
   KEGG R00253

5. glycine synthase, EC 1.4.4.2, 1.8.1.4, 2.1.2.10
   glycine + (6S)-5,6,7,8-tetrahydrofolate + NAD(+) ⇌ NADH(2-) + CO(2) + NH4(+) + (6R)-5,10-methylenetetrahydrofolate  (intracellular)
   Genes: FNFX1_0491 or FNFX1_1243 or FNFX1_0490
   KEGG R01221

6. Formate:NAD+ oxidoreductase, EC 1.2.1.2
   formate + NAD(+) ⇌ NADH(2-) + CO(2)  (intracellular)
   Genes: FNFX1_1760
   KEGG R00519

7. (S)-malate:NAD+ oxidoreductase, EC 1.1.1.299, 1.1.1.37, 1.1.1.38
   H(+) + NADH(2-) + oxaloacetate ⇌ NAD(+) + (S)-malate  (intracellular)
   Genes: FNFX1_1014
   KEGG R00342

8. 5,10-Methylenetetrahydrofolate:glycine hydroxymethyltransferase, EC 2.1.2.1
   (6R)-5,10-methylenetetrahydrofolate + H2O + glycine ⇌ L-serine + (6S)-5,6,7,8-tetrahydrofolate  (intracellular)
   Genes: FNFX1_1301 or FNFX1_0490
   KEGG R00945

9. L-Serine:glyoxylate aminotransferase, EC 2.6.1.45
   L-serine + glyoxylate ⇌ glycine + 3-hydroxypyruvate  (intracellular)
   Genes: FNFX1_1301
   KEGG R00588

10. 10-Formyltetrahydrofolate amidohydrolase, EC 3.5.1.10
   H2O + 10-formyltetrahydrofolate(2-) ⇌ H(+) + formate + (6S)-5,6,7,8-tetrahydrofolate  (intracellular)
   Genes: FNFX1_0623
   KEGG R00944

11. ATP:(R)-glycerate 3-phosphotransferase, EC 2.7.1.31
   H(+) + 3-phospho-D-glycerate + ADP ⇌ D-glycerate + ATP  (intracellular)
   Genes: FNFX1_0681
   KEGG R01514

12. 4-hydroxy-2-oxoglutarate glyoxylate-lyase (pyruvate-forming), EC 4.1.1.3, 4.1.2.14, 4.1.3.16
   pyruvate + glyoxylate ⇌ 4-hydroxy-2-oxoglutarate(2-)  (intracellular)
   Genes: FNFX1_0909
   KEGG R00470

13. 2-Phosphoglycolate phosphohydrolase, EC 3.1.3.18
   H2O + 2-phosphonatoglycolate(3-) ⇌ glycolate + phosphate  (intracellular)
   Genes: FNFX1_0574
   KEGG R01334

Subsystem: Glyoxylate and dicarboxylate metabolism